93222.14 (emmamglass/ProbioticsAndWomensHealth): Reactions with no subsystem
Organism: Pandoraea sputorum
127 reactions and 264 genes.
Identifiers like pspu:NA29_06610 are KEGG genes, often of other species, which seem to stand in for this genome's matching genes.

1. Protein N6 Octanoyl Lysine Sulfur Sulfurtransferase
   S-Adenosyl-L-methionine + 2 S + Protein N6-(octanoyl)lysine <-> L-Methionine + 5'-Deoxyadenosine + Protein N6-(lipoyl)lysine + H+  (cytosol)
   Genes: pspu:NA29_06610

2. Protein biosynthesis
   0.5 L-Alanine + 0.25 L-Arginine + 0.5 L-Asparagine + 0.5 L-Aspartate + 0.05 L-Cysteine + 0.25 L-Glutamine + 0.5 L-Glutamate + 0.5 Glycine + 0.05 L-Histidine + 0.5 L-Isoleucine + 0.5 L-Leucine + 0.5 L-Lysine + 0.25 L-Methionine + 0.5 L-Phenylalanine + 0.25 L-Proline + 0.5 L-Serine + 0.5 L-Threonine + 0.05 L-Tryptophan + 0.25 L-Tyrosine + 0.5 L-Valine + H2O + 20 ATP -> Protein biosynthesis + 20 ADP + 20 Phosphate  (cytosol)

3. Biomass Reaction
   0.4 Protein biosynthesis + 0.15 RNA transcription + 0.05 DNA replication + 0.05 Lipid + 0.2 Cell Wall polymer + 0.2 Cofactor Pool + 20 H2O + 20 ATP -> Biomass + 20 ADP + 20 Phosphate  (cytosol)

4. Pled, EC 2.7.7.65
   2 GTP <-> cdiGMP + 2 PPi + 2 H+  (cytosol)
   Genes: dsf:UWK_03168 or gsk:KN400_3320 or jag:GJA_1483 or slac:SKTS_20840 or pmob:HG718_05420 or gph:GEMMAAP_03145 or pseg:D3H65_14115 or pleo:OHA_1_00566 or slac:SKTS_23530 or pbj:VN24_15505 or brw:GOP56_08965 or masz:C9I28_19930 or ecog:FIV45_08635 or metm:MSMTP_1866 or aoz:HUE56_18840 or dea:FPZ08_05850 or caby:Cabys_1654 or mya:MORIYA_1517 or abq:ABAZ39_16535 or ade:Adeh_2393 or gen:GM3709_847 or hyt:HXX25_05805 or afw:Anae109_2257 or mpy:Mpsy_3013 or aab:A4R43_11530 or ade:Adeh_0571 or pgo:FSB84_16470 or ipo:Ilyop_0501 or rpod:E0E05_07375 or glo:Glov_2442 or gba:J421_2715 or abf:AMK58_16760 or mbu:Mbur_2108 or micg:GJV80_17860 or azz:DEW08_19450 or pses:PSCI_1258 or mpy:Mpsy_1340 or sulf:CAP31_05005 or nde:NIDE0390 or cap:CLDAP_13880 or ark:D6B99_10460 or tjr:TherJR_1765 or acy:Anacy_4400 or hahe:ENC22_03535 or ccx:COCOR_03316 or mmh:Mmah_1021 or nio:NITINOP_1194 or sdr:SCD_n02058 or ank:AnaeK_3557 or obt:OPIT5_25075 or spoi:IMCC21906_01472

5. Phosphodiesterase (Misleading), EC 3.1.4.52
   H2O + cdiGMP <-> 5'-Phosphoguanylyl(3'->5')guanosine + H+  (cytosol)
   Genes: vcl:VCLMA_A1440 or vmi:AL543_17565 or keu:S101446_02025 or ect:ECIAI39_4563 or pzu:PHZ_c0552 or mad:HP15_p187g91 or gxl:H845_206 or ksc:CD178_01337 or bpt:Bpet1368 or jeu:BJP62_14205 or kna:B0W47_00985 or lew:DAI21_21145

6. Dihydrolipoamide Dehydrogenase, EC 1.8.1.4
   Dihydrolipoamide + NAD <-> Lipoamide + NADH + H+  (cytosol)
   Genes: pspu:NA29_13965 or pspu:NA29_18460

7. 3-Methyl-2-Oxobutanoate:Lipoamide Oxidoreductase(Decarboxylating And Acceptor-2-Methylpropanoylating), EC 1.2.4.4
   3-Methyl-2-oxobutanoate + H+ + Lipoamide -> S-(2-Methylpropionyl)-dihydrolipoamide + CO2  (cytosol)
   Genes: phm:PSMK_10410

8. 2-oxoisovalerate dehydrogenase, putative / 3-methyl-2-oxobutanoate dehydrogenase, putative / branched-chain alpha-keto acid dehydrogenase E1 alpha subunit, putative, EC 1.2.4.4
   2-Oxo-3-methylvalerate + H+ + Lipoamide <-> S-(2-Methylbutanoyl)-dihydrolipoamide + CO2  (cytosol)
   Genes: phm:PSMK_10410

9. PYRUVATEDECARB-RXN, EC 1.2.4.1
   Pyruvate + H+ + Lipoamide -> S-Acetyldihydrolipoamide + CO2  (cytosol)
   Genes: pspu:NA29_18475 or pspu:NA29_00360 or pspu:NA29_00370

10. Hydrogen Sulfide Nadp Oxidoreductase
   H2S + 3 H2O + NADP <-> NADPH + 5 H+ + Sulfite  (cytosol)
   Genes: pspu:NA29_14730 or pspu:NA29_13945 or ace:Acel_1017 or hfr:G5S34_05540 or pspu:NA29_13740 or hht:F506_07850 or pspu:NA29_13950 or bmyc:DJ92_1849

11. O3-Acetyl-L-serine acetate-lyase (adding hydrogen sulfide), EC 2.5.1.47, 2.5.1.49
   H2S2O3 + O-Acetyl-L-serine + trdrd <-> Acetate + H+ + Sulfite + L-Cysteine + trdox  (cytosol)
   Genes: led:BBK82_30485 or pspu:NA29_13470 or mgy:MGMSRv2__0393 or pspu:NA29_04600 or tsv:DSM104635_02756 or pfla:Pflav_073950

12. Citrate Oxaloacetate-Lyase (Forming Acetate From The Pro-S Carboxymethyl Group Of Citrate), EC 4.1.3.6
   Citrate <-> Acetate + Oxaloacetate  (cytosol)
   Genes: pspu:NA29_15810

13. Glycodeoxycholate amidohydrolase, EC 3.5.1.24
   Glycodeoxycholate + H2O <-> Deoxycholate + Glycine  (cytosol)
   Genes: adp:NCTC12871_00060

14. Taurodeoxycholate amidohydrolase, EC 3.5.1.24
   Taurodeoxycholate + H2O <-> Taurine + Deoxycholate  (cytosol)
   Genes: adp:NCTC12871_00060

15. 2-Methyl-3-oxopropanoate:NAD+ oxidoreductase (CoA-propanoylating), EC 1.2.1.27
   3-Oxo-2-methylpropanoate + NAD + CoA <-> Propionyl-CoA + NADH + CO2  (cytosol)
   Genes: pspu:NA29_05785 or pspu:NA29_04095 or pspu:NA29_00300

16. 3'(2'),5'-BISPHOSPHATE-NUCLEOTIDASE-RXN, EC 3.1.3.7
   H2O + Adenosine 3-5-bisphosphate -> Phosphate + AMP  (cytosol)
   Genes: dal:Dalk_2742 or pspu:NA29_19320 or kst:KSMBR1_2007

17. 4-amino-4-deoxy-alpha-L-arabinopyranosyl ditrans,octacis-undecaprenyl phosphate:KDO2-lipid A 4-amino-4-deoxy-alpha-L-arabinopyranosyltransferase, EC 2.4.2.43
   kdo2-lipid a + Undecaprenyl phosphate alpha-L-Ara4N <-> alpha-Kdo-(2->4)-alpha-Kdo-(2->6)-[4-P-L-Ara4N]-lipid A + (2Z,6Z,10Z,14Z,18Z,22Z,26Z,30Z,34E,38E)-3,7,11,15,19,23,27,31,35,39,43-undecamethyltetratetraconta-2,6,10,14,18,22,26,30,34,38,42-undecaen-1-yl phosphate  (cytosol)
   Genes: gms:SOIL9_09920 or dbr:Deba_2098 or sniv:SFSGTM_08810

18. Undecaprenyl Phosphate-Alpha-L-Ara4N Transferase, EC 2.4.2.43
   Lipid IV(A) + Undecaprenyl phosphate alpha-L-Ara4N <-> Lipid IIA + (2Z,6Z,10Z,14Z,18Z,22Z,26Z,30Z,34E,38E)-3,7,11,15,19,23,27,31,35,39,43-undecamethyltetratetraconta-2,6,10,14,18,22,26,30,34,38,42-undecaen-1-yl phosphate  (cytosol)
   Genes: gms:SOIL9_09920 or dbr:Deba_2098 or sniv:SFSGTM_08810

19. Undecaprenyl Phosphate-Alpha-L-Ara4N Transferase, EC 2.4.2.43
   kdo2-lipid iva + Undecaprenyl phosphate alpha-L-Ara4N <-> 4'-alpha-L-Ara4N-alpha-KDO-(2->4)-alpha-KDO-(2->6)-lipid IVA + (2Z,6Z,10Z,14Z,18Z,22Z,26Z,30Z,34E,38E)-3,7,11,15,19,23,27,31,35,39,43-undecamethyltetratetraconta-2,6,10,14,18,22,26,30,34,38,42-undecaen-1-yl phosphate  (cytosol)
   Genes: gms:SOIL9_09920 or dbr:Deba_2098 or sniv:SFSGTM_08810

20. UDP-glucose:ditrans,octacis-undecaprenyl-phosphate glucose phosphotransferase, EC 2.7.8.31
   (2Z,6Z,10Z,14Z,18Z,22Z,26Z,30Z,34E,38E)-3,7,11,15,19,23,27,31,35,39,43-undecamethyltetratetraconta-2,6,10,14,18,22,26,30,34,38,42-undecaen-1-yl phosphate + UDP-glucose <-> alpha-D-Glucopyranosyl-diphospho-ditrans,octacis-undecaprenol + UMP  (cytosol)
   Genes: hrr:HZS55_05840 or psuw:WQ53_08570

21. ethanol:quinone oxidoreductase, EC 1.1.5.5
   Ethanol + Q <-> Acetaldehyde + QH2  (cytosol)
   Genes: pspu:NA29_19955 or bpy:Bphyt_4961

22. NADH:(quinone-acceptor) oxidoreductase, EC 1.6.5.2
   Vitamin K + NADH + H+ <-> Reduced Vitamin K + NAD  (cytosol)
   Genes: pspu:NA29_13450 or pspu:NA29_21595 or pspu:NA29_23680 or bum:AXG89_36695 or rsp:RSP_3025 or pspu:NA29_00350 or pspu:NA29_25315 or vam:C4F17_04725 or cnk:EG343_01320 or dat:HRM2_16600 or psen:PNC201_04715 or reu:Reut_C6287 or esj:SJ05684_b55300

23. Monocarboxylic acid amide amidohydrolase, EC 3.5.1.4
   Monocarboxylic acid amide + H2O <-> Carboxylic acid + NH3  (cytosol)
   Genes: pspu:NA29_15270 or pspu:NA29_08535 or ppk:U875_11445 or lagg:B0E33_10030 or vei:Veis_0353 or pspu:NA29_12985 or pspu:NA29_10220

24. N-Acetylmuramoyl-Ala amidohydrolase, EC 3.5.1.28
   N-Acetylmuramoyl-Ala + H2O <-> N-Acetyl-D-muramoate + L-Alanine  (cytosol)
   Genes: tje:TJEJU_1010 or pspu:NA29_24570 or brr:C1N80_05275 or rgn:RGna_08755 or pspu:NA29_24320 or suli:C1J05_04780 or cth:Cthe_0605 or roc:HF520_02550 or ssr:SALIVB_1124 or vbr:A6E01_11895

25. CTP:tRNA cytidylyltransferase, EC 2.7.7.72
   tRNA with a 3' cytidine + CTP <-> tRNA with a 3' CC + PPi + H+  (cytosol)
   Genes: pspu:NA29_05825 or mkc:kam1_162 or sfu:Sfum_0679 or let:O77CONTIG1_01261

26. ATP:tRNA adenylyltransferase, EC 2.7.7.72
   tRNA with a 3' CC + ATP <-> tRNA with a 3' CCA end + PPi + H+  (cytosol)
   Genes: pspu:NA29_05825 or mkc:kam1_162 or sfu:Sfum_0679 or let:O77CONTIG1_01261

27. Malate Oxidase, EC 1.1.3.3
   O2 + L-Malate -> H2O2 + Oxaloacetate  (cytosol)
   Genes: acti:UA75_05545 or acad:UA74_05540 or pspu:NA29_16105

28. ATP:adenylylsulfate 3'-phosphotransferase, EC 2.7.1.25
   Adenylylselenate + ATP <-> 3'-Phosphoadenylylselenate + ADP + H+  (cytosol)
   Genes: anc:GBB76_10480 or taz:TREAZ_1731 or rey:O5Y_00635 or rpe:RPE_1761 or css:Cst_c01830 or nmv:NITMOv2_0338 or trb:HB776_07385

29. Se-Adenosylselenohomocysteine hydrolase, EC 3.3.1.1
   Se-Adenosylselenohomocysteine + H2O <-> Selenohomocysteine + Adenosine  (cytosol)
   Genes: pspu:NA29_05625

30. 2,3-dihydro-2,3-dihydroxybenzoyl-CoA 3,4-didehydroadipyl-CoA semialdehyde-lyase (formate-forming), EC 4.1.2.44
   2,3-Dihydro-2,3-dihydroxybenzoyl-CoA + 2 H2O <-> (3Z)-6-oxohex-3-enoyl-CoA + Formate + H+  (cytosol)
   Genes: pspu:NA29_10725

31. 3,4-didehydroadipyl-CoA semialdehyde:NADP+ oxidoreductase, EC 1.2.1.77
   (3Z)-6-oxohex-3-enoyl-CoA + H2O + NADP <-> 3'-phosphonatoadenosine 5'-{3-[(3R)-4-({3-[(2-{[(3Z)-5-carboxylatopent-3-enoyl]sulfanyl}ethyl)amino]-3-oxopropyl}amino)-3-hydroxy-2,2-dimethyl-4-oxobutyl] diphosphate} + NADPH + 2 H+  (cytosol)
   Genes: pspu:NA29_10710

32. ATP:N-acetyl-D-glucosamine 1-phosphotransferase, EC 2.7.1.162
   ATP + N-Acetyl-beta-D-glucosamine <-> 2-acetamido-2-deoxy-1-O-phosphonato-alpha-D-glucopyranose + ADP + H+  (cytosol)
   Genes: pspu:NA29_00910 or mbas:ALGA_0544 or shz:shn_20120

33. 4-(phosphonooxy)threonine:NAD oxidoreductase, EC 1.1.1.262
   NAD + 4-(Phosphonooxy)-threonine -> NADH + CO2 + 3-Amino-2-oxopropyl phosphate  (cytosol)
   Genes: rhj:HZY79_12550 or pspu:NA29_00895 or rhk:Kim5_PC00514

34. dTDPglucose 4-epimerase, EC 5.1.3.2
   dTDPglucose <-> dTDP-galactose  (cytosol)
   Genes: bsol:FSW04_21295 or mag:amb0084 or pspu:NA29_16965 or fri:FraEuI1c_5860 or palg:HFP57_15710

35. Aconitate Hydratase, Glyoxysome, EC 4.2.1.3
   Citrate <-> Isocitrate  (cytosol)
   Genes: pspu:NA29_12910 or pspu:NA29_19020 or pspu:NA29_15695 or dvn:HQ394_05750

36. Glucose 6-Phosphate Dehydrogenase (G6P-A), EC 1.1.1.49
   NADP + 6-O-phosphonato-alpha-D-glucopyranose <-> NADPH + H+ + 6-phospho-D-glucono-1-5-lactone  (cytosol)
   Genes: pspu:NA29_22445

37. 4-Carboxy-4-hydroxy-2-oxoadipate hydro-lyase, EC 4.2.1.80
   4-Carboxy-4-hydroxy-2-oxoadipate <-> 4-Carboxy-2-oxo-3-hexenedioate + H2O  (cytosol)
   Genes: pspu:NA29_22525 or pspu:NA29_20525 or pspu:NA29_07820

38. rxn03282, EC 1.1.1.1
   5beta-Cholestane-3alpha,7alpha,26-triol + NAD <-> 3alpha,7alpha-Dihydroxy-5beta-cholestan-26-al + NADH + H+  (cytosol)
   Genes: rme:Rmet_4943 or reh:H16_B0517 or reh:H16_B1699 or jar:G7057_08870 or std:SPPN_10495 or trb:HB776_18375 or rpe:RPE_2019

39. 3alpha,7alpha-Dihydroxy-5beta-cholestan-26-al:NAD+ oxidoreductase, EC 1.2.1.3
   H2O + NAD + 3alpha,7alpha-Dihydroxy-5beta-cholestan-26-al <-> 3alpha,7alpha-Dihydroxy-5beta-cholestanate + NADH + 2 H+  (cytosol)
   Genes: pspu:NA29_07465 or pox:MB84_11100 or pspu:NA29_10805 or bxe:Bxe_A0172 or pspu:NA29_17045 or sld:T261_0279 or cnc:CNE_BB1p05400

40. (FeFe)-hydrogenase, EC 1.12.7.2, 1.12.99.-
   2 H+ + 2 Reducedferredoxin <-> H2 + 2 Oxidizedferredoxin  (cytosol)
   Genes: emi:Emin_1130 or tgg:A3K92_08550 or thg:TCELL_1277

41. 2-oxoglutarate synthase, EC 1.2.7.3
   CO2 + H+ + Succinyl-CoA + Reducedferredoxin <-> CoA + 2-Oxoglutarate + Oxidizedferredoxin  (cytosol)
   Genes: ddf:DEFDS_0925

42. (5-L-Glutamyl)-Peptide:Se-Methylselenocysteine 5-Glutamyltransferase, EC 2.3.2.2
   Se-Methylselenocysteine + (5-L-Glutamyl)-peptide <-> 5-L-Glutamyl-Se-methylselenocysteine + Peptide  (cytosol)
   Genes: reh:H16_A0784 or pspu:NA29_23095 or pspu:NA29_23020

43. gamma-glutamyltranspeptidase family protein, EC 2.3.2.2
   Leukotriene C4 + H2O <-> LTD4 + 2-Aminoglutaric acid  (cytosol)
   Genes: reh:H16_A0784 or pspu:NA29_23095 or pspu:NA29_23020

44. Gamma Glutamyl Beta Aminopropiononitrile Amidohydrolase
   2-Aminoglutaric acid + H+ + L-3-Cyanoalanine -> gamma-Glutamyl-3-aminopropiononitrile + H2O + CO2  (cytosol)
   Genes: reh:H16_A0784 or pspu:NA29_23095 or pspu:NA29_23020

45. Acylphosphatase, EC 3.6.1.7
   1,3-Bisphospho-D-glycerate + H2O -> Phosphate + H+ + 3-Phosphoglycerate  (cytosol)
   Genes: pspu:NA29_14735 or pspu:NA29_01805

46. rxn03431, EC 1.1.2.8
   NA 1986 + Pyrroloquinoline-quinone -> PQQH2 + 2-Propyn-1-al  (cytosol)
   Genes: mara:D0851_09845

47. 2-Propyn-1-al:NAD+ oxidoreductase, EC 1.2.1.3
   H2O + NAD + 2-Propyn-1-al <-> Propynoate + NADH + 2 H+  (cytosol)
   Genes: pspu:NA29_07465 or pox:MB84_11100 or pspu:NA29_10805 or bxe:Bxe_A0172 or pspu:NA29_17045 or sld:T261_0279 or cnc:CNE_BB1p05400

48. (S)-2-Acetolactate pyruvate-lyase (carboxylating), EC 2.2.1.6
   Pyruvate + 2-Hydroxyethyl-ThPP <-> (2S)-2-hydroxy-2-methyl-3-oxobutanoate + TPP  (cytosol)
   Genes: pspu:NA29_13290 or pox:MB84_18115 or pspu:NA29_13295 or rub:GBA63_11955 or pspu:NA29_22335

49. (S)-2-Aceto-2-hydroxybutanoate pyruvate-lyase (carboxylating), EC 2.2.1.6
   2-Oxobutyrate + 2-Hydroxyethyl-ThPP <-> 2-Aceto-2-hydroxybutanoate + TPP  (cytosol)
   Genes: pspu:NA29_13290 or pox:MB84_18115 or pspu:NA29_13295 or rub:GBA63_11955 or pspu:NA29_22335

50. 2-Acetolactate pyruvate-lyase (carboxylating), EC 2.2.1.6
   Pyruvate + 2-Hydroxyethyl-ThPP <-> TPP + ALCTT  (cytosol)
   Genes: pspu:NA29_13290 or pox:MB84_18115 or pspu:NA29_13295 or rub:GBA63_11955 or pspu:NA29_22335

51. ATP:sedoheptulose 1-phosphotransferase, EC 2.7.1.3
   beta-D-Sedoheptulose + ATP <-> Sedoheptulose 1-phosphate + ADP + H+  (cytosol)
   Genes: ghl:GM160_00165

52. Methanol Hydrogen Peroxide Oxidoreductase, EC 1.11.1.21, 1.11.1.6, 1.11.1.7
   Methanol + H2O2 -> 2 H2O + Formaldehyde  (cytosol)
   Genes: pspu:NA29_05935 or rsa:RSal33209_0845 or pspu:NA29_09125 or pspu:NA29_12585

53. rxn02425
   H2O + L-methylmalonyl-CoA -> Methylmalonate + CoA + H+  (cytosol)
   Genes: pspu:NA29_21995

54. tRNA containing 5-carboxymethylaminomethyl-2-thiouridine:oxygenoxidoreductase, EC 1.5.3.-
   tRNA containing cnm5s2U + H2O + O2 <-> tRNA containing 5-aminomethyl-2-thiouridine + H2O2 + Glyoxalate  (cytosol)
   Genes: pspu:NA29_04235

55. S-adenosyl-L-methionine:tRNA 5-methylaminomethyl-2-thiouridinemethyltransferase, EC 2.1.1.61
   tRNA containing 5-aminomethyl-2-thiouridine + S-Adenosyl-L-methionine <-> tRNA containing 5-methylaminomethyl-2-thiouridylate + S-Adenosyl-homocysteine + H+  (cytosol)
   Genes: pspu:NA29_04235

56. glutathione-disulfide reductase, EC 1.8.1.7
   NADH + H+ + Oxidized glutathione <-> NAD + 2 GSH  (cytosol)
   Genes: pspu:NA29_16870 or mzh:Mzhil_1631

57. UDP-N-acetyl-D-glucosamine:protein-O-beta-N-acetyl-D-glucosaminyl transferase, EC 2.4.1.255
   [Protein]-L-serine + UDP-N-acetylglucosamine <-> [Protein]-3-O-(N-acetyl-D-glucosaminyl)-L-serine + UDP  (cytosol)
   Genes: hadh:FRZ61_11600 or htq:FRZ44_11400 or bcai:K788_0003659

58. menaquinol:O2 oxidoreductase (H+-transporting), EC 1.10.3.12
   O2 + 2 Menaquinol <-> 2 H2O + 2 mql7  (cytosol)
   Genes: kyr:CVV65_10450 or aqt:FN924_13090 or kyr:CVV65_10440 or pprt:ET464_14165 or meku:HUW50_15925 or say:TPY_0367 or pof:GS400_08250 or pvo:PVOR_12300 or afl:Aflv_0274 or anx:ACH33_00660

59. Fructokinase, EC 2.7.1.1, 2.7.1.4
   ATP + D-Fructose <-> ADP + H+ + D-fructose-6-phosphate  (cytosol)
   Genes: pspu:NA29_22700 or micg:GJV80_01630

60. (R,R)-Tartrate Carboxy-Lyase (D-Glycerate-Forming), EC 4.1.1.73
   H+ + Tartrate -> CO2 + Glycerate  (cytosol)
   Genes: pspu:NA29_08085

61. Histidinol dehydrogenase, EC 1.1.1.23
   H2O + 2 NAD + L-Histidinol <-> 2 NADH + 3 H+ + L-Histidine  (cytosol)
   Genes: pspu:NA29_02400

62. [enzyme]-S-sulfanylcysteine:tRNA-uridine sulfurtransferase(ATP-hydrolysing), EC 2.8.1.4
   tRNA uridine + C15812 + ATP <-> tRNA containing s2U + C15811 + PPi + AMP  (cytosol)
   Genes: pspu:NA29_08930 or rrd:RradSPS_1358

63. L-Phenylalanine,Tetrahydrobiopterin:Oxygen Oxidoreductase(4-Hydroxylating), EC 1.14.16.1
   O2 + L-Phenylalanine + Tetrahydrobiopterin -> L-Tyrosine + 4a-Hydroxytetrahydrobiopterin  (cytosol)
   Genes: pspu:NA29_04205

64. 4a-hydroxytetrahydrobiopterin hydro-lyase, EC 4.2.1.96
   4a-Hydroxytetrahydrobiopterin <-> Dihydrobiopterin + H2O  (cytosol)
   Genes: pspu:NA29_04210

65. Cyanoglycoside glucohydrolase, EC 3.2.1.21
   Cyanoglycoside + H2O <-> Cyanohydrin + D-Glucose  (cytosol)
   Genes: pspu:NA29_08075 or noa:BKM31_32915

66. B-Galactosidase, EC 3.2.1.108, 3.2.1.23
   Galactose + D-Glucose -> LACT + H2O  (cytosol)
   Genes: pspu:NA29_25380

67. Acetaldehyde oxime hydro-lyase, EC 4.99.1.5
   Aldoxime <-> R-CN + H2O  (cytosol)
   Genes: noh:G5V57_16060

68. tRNA-guanine:queuine tRNA-ribosyltransferase, EC 2.4.2.29
   Base Q + tRNA guanine <-> tRNA queuine + Guanine  (cytosol)
   Genes: dex:HWD60_19000 or pspu:NA29_09105

69. N-acyl-L-homoserine-lactone lactonohydrolase, EC 3.1.1.81
   N-Acyl-L-homoserine lactone + H2O <-> N-Acyl-L-homoserine + H+  (cytosol)
   Genes: aeb:C6I20_04030 or snw:BBN63_31965 or sbh:SBI_01436

70. Fadh2:Nad+ Oxidoreductase, EC 1.5.1.37
   NADH + FAD + H+ <-> NAD + FADH2  (cytosol)
   Genes: pspu:NA29_23280 or lamy:B1745_06620

71. Reduced-Riboflavin:Nad+ Oxidoreductase, EC 1.5.1.30, 1.5.1.41
   NADH + 2 H+ + Riboflavin <-> Reduced riboflavin + NAD  (cytosol)
   Genes: pspu:NA29_23280 or lamy:B1745_06620

72. Nicotinate Nucleotide Pyrophosphate Phosphoribosyltransferase Carboxylating
   H+ + 5 PRPP + 3 Quinolinate -> 6 PPi + 13 CO + 3 Nicotinate ribonucleotide  (cytosol)
   Genes: pspu:NA29_11675 or pspu:NA29_24000

73. Plastoquinol:oxidized-plastocyanin oxidoreductase, EC 1.10.9.1
   Plastoquinol-9 + 2 Oxidized plastocyanin <-> Plastoquinone A + 2 Reduced plastocyanin + 2 H+  (cytosol)
   Genes: ter:Tery_1799

74. Plastoquinol:oxidized-plastocyanin oxidoreductase, EC 1.10.9.1
   Plastoquinol-1 + 2 Oxidized plastocyanin <-> Plastoquinone-1 + 2 H+ + 2 Reduced plastocyanin  (cytosol)
   Genes: ter:Tery_1799

75. GDP-mannose:D-Glc-beta-(1->4)-Glc-alpha-1-diphospho-ditrans,octacis-undecaprenol 3-alpha-mannosyltransferase, EC 2.4.1.252
   D-Glc-beta-(1->4)-Glc-alpha-1-diphospho-ditrans,octacis-undecaprenol + GDP-mannose <-> D-Man-alpha-(1->3)-D-Glc-beta-(1->4)-D-Glc-alpha-1-diphospho-ditrans,octacis-undecaprenol + GDP  (cytosol)
   Genes: sjp:SJA_C2-01960

76. Diphthine:ammonia ligase (ADP-forming), EC 6.3.1.14, 6.3.2.22
   Diphthine + ATP + NH3 <-> Diphthamide + ADP + Phosphate + H+  (cytosol)
   Genes: tpz:Tph_c22540

77. 2-dehydro-L-idonate:NADP+ 5-oxidoreductase, EC 1.1.1.274
   2-Dehydro-D-galactonate + NADP <-> 2,5-diketo-D-gluconate + NADPH + H+  (cytosol)
   Genes: cauf:CSW63_02940

78. Atp:L-Selenomethione S-Adenosyltransferase, EC 2.5.1.6
   H2O + ATP + Selenomethionine <-> Se-Adenosylselenomethionine + Phosphate + PPi + H+  (cytosol)
   Genes: pspu:NA29_05365

79. Udp Glucose Nad 6 Oxidoreductase
   H2O + NAD + UDP-glucose -> NADH + 4 H+ + UDPglucuronate  (cytosol)
   Genes: pspu:NA29_21910

80. Gallate:oxygen 4,5-oxidoreductase (decyclizing), EC 1.13.11.8
   O2 + Gallate -> 4-Carboxy-2-hydroxyhexa-2,4-dienedioate + 2 H+  (cytosol)
   Genes: pstg:E8M01_02555

81. 7,8-Dihydrobiopterin:NADP+ oxidoreductase, EC 1.1.1.153
   7,8-Dihydrobiopterin + NADP <-> Sepiapterin + NADPH + H+  (cytosol)
   Genes: hoh:Hoch_4302

82. butyryl-[acyl-carrier protein]:S-adenosyl-L-methioninebutyryltranserase (lactone-forming, methylthioadenosine-releasing), EC 2.3.1.184
   S-Adenosyl-L-methionine + Butyryl-ACP <-> N-Butyryl-L-homoserine lactone + H+ + 5-Methylthioadenosine + ACP  (cytosol)
   Genes: pspu:NA29_10350

83. 1-octadecanoyl-sn-glycerol 3-phosphate O-acyltransferase (n-C18:0), EC 2.3.1.51
   1-octadecanoyl-sn-glycerol 3-phosphate + Octadecanoyl-ACP + 2 H+ <-> 1,2-dioctadecanoyl-sn-glycerol 3-phosphate + ACP  (cytosol)

84. glycerol-3-phosphate acyltransferase (C18:0), EC 2.3.1.15
   H+ + Glycerol-3-phosphate + Octadecanoyl-ACP <-> ACP + 1-octadecanoyl-sn-glycerol 3-phosphate  (cytosol)

85. 1-hexadecanoyl-sn-glycerol 3-phosphate O-acyltransferase (n-C16:0), EC 2.3.1.51
   1-hexadecanoyl-sn-glycerol 3-phosphate + H+ + Palmitoyl-ACP <-> 1,2-dihexadecanoyl-sn-glycerol 3-phosphate + ACP  (cytosol)

86. Fatty Acid Biosynthesis (N-C18:0)
   16 NADPH + 15 H+ + Acetoacetyl-ACP + 7 Malonyl-acyl-carrierprotein- <-> 8 H2O + 16 NADP + 7 CO2 + 7 ACP + Octadecanoyl-ACP  (cytosol)

87. glycerol-3-phosphate acyltransferase (C16:0), EC 2.3.1.15
   2 H+ + Glycerol-3-phosphate + Palmitoyl-ACP <-> ACP + 1-hexadecanoyl-sn-glycerol 3-phosphate  (cytosol)

88. 1-tetradecanoyl-sn-glycerol 3-phosphate O-acyltransferase (n-C14:0), EC 2.3.1.51
   1-tetradecanoyl-sn-glycerol 3-phosphate + H+ + Myristoyl-ACP <-> 1,2-ditetradecanoyl-sn-glycerol 3-phosphate + ACP  (cytosol)

89. glycerol-3-phosphate acyltransferase (C14:0), EC 2.3.1.15
   Glycerol-3-phosphate + Myristoyl-ACP <-> ACP + 1-tetradecanoyl-sn-glycerol 3-phosphate  (cytosol)

90. CDP-diacylglycerol synthetase (n-C14:0), EC 2.7.7.41
   1,2-ditetradecanoyl-sn-glycerol 3-phosphate + CTP <-> PPi + H+ + CDP-1,2-ditetradecanoylglycerol  (cytosol)

91. Phosphatidylglycerol synthase (n-C14:0), EC 2.7.8.5
   CDP-1,2-ditetradecanoylglycerol + Glycerol-3-phosphate <-> CMP + Phosphatidylglycerophosphate ditetradecanoyl  (cytosol)

92. Lipid composition
   0.005 Phosphatidylglycerophosphate ditetradecanoyl + 0.005 Phosphatidylglycerophosphate dihexadecanoyl + 0.005 Phosphatidylglycerol dioctadecanoyl + 0.005 Diglucosyl-1,2 dimyristoylglycerol + 0.005 Diglucosyl-1,2 dipalmitoylglycerol + 0.005 Monoglucosyl-1,2 dipalmitoylglycerol + 0.005 Monoglucosyl-1,2 dimyristoylglycerol -> Lipid  (cytosol)

93. diacylglycerol kinase (n-C14:0), EC 2.7.1.107
   ATP + 1,2-Diacyl-sn-glycerol ditetradecanoyl <-> ADP + 1,2-ditetradecanoyl-sn-glycerol 3-phosphate  (cytosol)

94. diacylglycerol kinase (n-C16:0), EC 2.7.1.107
   1,2-Diacyl-sn-glycerol dihexadecanoyl + ATP <-> 1,2-dihexadecanoyl-sn-glycerol 3-phosphate + ADP  (cytosol)

95. CDP-diacylglycerol synthetase (n-C16:0), EC 2.7.7.41
   CTP + 1,2-dihexadecanoyl-sn-glycerol 3-phosphate <-> CDP-1,2-dihexadecanoylglycerol + PPi + H+  (cytosol)

96. Phosphatidylglycerol synthase (n-C16:0), EC 2.7.8.5
   Glycerol-3-phosphate + CDP-1,2-dihexadecanoylglycerol <-> CMP + Phosphatidylglycerophosphate dihexadecanoyl  (cytosol)

97. cardiolipin hydrolase (periplasm, n-C18:0)
   cardiolipin tetraoctadecanoyl + H2O <-> 1,2-dioctadecanoyl-sn-glycerol 3-phosphate + Phosphatidylglycerol dioctadecanoyl  (cytosol)

98. Phospholipase A1 (phosphatidate, n-C18:0) (periplasm), EC 3.1.1.32
   H2O + 1,2-dioctadecanoyl-sn-glycerol 3-phosphate <-> H+ + ocdca + 2-octadecanoyl-sn-glycerol 3-phosphate  (cytosol)

99. Lysophospholipase L2 (2-acylglycerophosphotidate, n-C18:0), EC 3.1.1.5
   2-octadecanoyl-sn-glycerol 3-phosphate + H2O <-> 2 H+ + Glycerol-3-phosphate + ocdca  (cytosol)

100. cardiolipin synthase (periplasmic, n-C18:0)
   2 Phosphatidylglycerol dioctadecanoyl <-> cardiolipin tetraoctadecanoyl + Glycerol  (cytosol)

101. myristoyl-UDP-glucosyltransferase (monoglucosyl)
   1,2-Diacyl-sn-glycerol ditetradecanoyl + UDP-glucose <-> Monoglucosyl-1,2 dimyristoylglycerol + UDP  (cytosol)

102. myristoyl-UDP-glucosyltransferase (diglucosyl)
   UDP-glucose + Monoglucosyl-1,2 dimyristoylglycerol <-> UDP + Diglucosyl-1,2 dimyristoylglycerol  (cytosol)

103. phosphoribosylaminoimidazole carboxylase (ATP-dependent)
   H2O + ATP + CO2 + AIR -> ADP + Phosphate + 2 H+ + 5'-Phosphoribosyl-4-carboxy-5-aminoimidazole  (cytosol)

104. palmitoyl-UDP-glucosyltransferase (monoglucosyl)
   UDP-glucose + 1,2-Diacyl-sn-glycerol dihexadecanoyl <-> UDP + Monoglucosyl-1,2 dipalmitoylglycerol  (cytosol)

105. palmitoyl-UDP-glucosyltransferase (diglucosyl)
   Monoglucosyl-1,2 dipalmitoylglycerol + UDP-glucose <-> Diglucosyl-1,2 dipalmitoylglycerol + UDP  (cytosol)

106. Teichoic acid biosynthesis
   N-Acetyl-beta-D-mannosaminyl-1,4-N-acetyl-D- glucosaminyldiphosphoundecaprenol + CDPglycerol -> CMP + Teichoic acid  (cytosol)

107. Gram positive cell wall biosynthesis
   0.05 Teichoic acid + 1.5 generic peptidoglycan (mass) -> Cell Wall polymer  (cytosol)

108. Sodium Pump, EC 3.6.3.9, 7.2.2.l
   H2O [extracellular] + ATP [cytosol] + 2 K+ [extracellular] + 3 Na+ [extracellular] <-> 2 K+ [cytosol] + ADP [cytosol] + Phosphate [cytosol] + H+ [cytosol] + 3 Na+ [cytosol]

109. RNA transcription
   0.5 CTP + 0.5 UTP + 2 ATP + 0.5 GTP + H2O -> RNA transcription + 2 ADP + 2 Phosphate + PPi  (cytosol)

110. Lipopolysaccharide synthesis (Ecoli)
   2 UDP-glucose + 4 H+ + 2 CDPethanolamine + 3 CMP-KDO + kdo2-lipid a + 3 ADP-L-glycero-D-manno-heptose <-> lipopolysaccharide (Ecoli) + 3 ADP + 2 UDP + 3 CMP + 2 CDP  (cytosol)

111. Gram negative cell wall biosynthesis
   0.05 generic peptidoglycan (mass) + 2 lipopolysaccharide (Ecoli) -> Cell Wall polymer  (cytosol)

112. DNA replication
   dATP + 0.5 dCTP + TTP + 0.5 dGTP + 4 ATP + H2O -> DNA replication + 4 ADP + 4 Phosphate + PPi  (cytosol)

113. mevalonate kinase (gtp)
   GTP + Mevalonic acid <-> GDP + H+ + 5-phosphomevalonate  (cytosol)

114. Utp-Monosaccharide-1-Phosphate Uridylyltransferase, EC 2.7.7.64
   UTP + N-Acetyl-D-glucosamine1-phosphate <-> UDP-N-acetyl-D-mannosamine + PPi  (cytosol)

115. Peptidoglycan synthesis
   Undecaprenyl-diphospho-N-acetylmuramoyl-(N-acetylglucosamine)-L-alanyl-gamma-D-glutamyl-L-lysyl-D-alanyl-D-alanine + Undecaprenyl-diphospho-N-acetylmuramoyl--N-acetylglucosamine-L-ala-D-glu-meso-2-6-diaminopimeloyl-D-ala-D-ala + 4 ATP + H2O -> generic peptidoglycan (mass) + Bactoprenyl diphosphate + 0.5 D-Alanine + 4 ADP + 4 Phosphate  (cytosol)

116. alcohol dehydrogenase [NAD(P)+], EC 1.1.1.71
   NADP + H+ + Fenchyl alcohol <-> NADPH + (R)-(+)-Citronellal  (cytosol)

117. Aldehyde Dehydrogenase [Nad(P)+], EC 1.2.1.5
   (R)-(+)-Citronellal + H2O + NAD <-> NADH + Decanoate  (cytosol)

118. stearoyl-CoA desaturase (n-C18:0CoA -> n-C18:1CoA)
   NADPH + O2 + 2 H+ + strcoa <-> Octadecenoyl-CoA + 2 H2O + NADP  (cytosol)

119. Fatty acid oxidation (double bond on even num. carbon), peroxisomal
   8 H2O + 8 NAD + NADPH + 8 O2 + 8 CoA + Octadecenoyl-CoA <-> 8 NADH + NADP + 9 Acetyl-CoA + 8 H2O2 + 8 H+  (cytosol)

120. acetyl-CoA:phosphinothricin N-acetyltransferase, EC 2.3.1.183
   L-2-Amino-4-(hydroxymethylphosphinyl)butanoate + Acetyl-CoA <-> N-Acetylphinothricin + CoA + H+  (cytosol)
   Genes: pmob:HG718_07830 or sfk:KY5_3412

121. Acetyl-Coa Carboxylase (Biotin-Dependent), EC 6.4.1.2
   Carboxybiotin-carboxyl-carrier protein + Acetyl-CoA <-> Malonyl-CoA + Holo-[carboxylase]  (cytosol)
   Genes: pspu:NA29_18915 or pspu:NA29_18785

122. biotin carboxylase, EC 6.3.4.14
   ATP + H2CO3 + Holo-[carboxylase] <-> ADP + Phosphate + H+ + Carboxybiotin-carboxyl-carrier protein  (cytosol)
   Genes: pspu:NA29_01145

123. Cofactor Pool
   0.005 Mn2+ + 0.005 Ca2+ + 0.005 BIOT + 0.005 PAN + 0.005 Pyridoxol + 0.005 Folate + 0.005 Nicotinamide + 0.005 ABEE + 0.005 Riboflavin + 0.005 Thiamin + 0.005 Co2+ + 0.005 Mg + 0.005 Na+ + 0.005 Fe2+ + 0.005 K+ + 0.005 Cl- + 0.005 Acetyl-CoA + 0.0005 CoA + 0.0005 FAD + 0.005 NAD + 0.005 NADH + 0.005 NADP + 0.005 NADPH + 0.005 ATP + 0.005 ADP + 0.5 Phosphate + 0.005 PPi + 0.005 GTP + 0.005 GDP -> Cofactor Pool  (cytosol)

124. Fatty acid oxidation (Dodecanoate, Lauric Acid, C12:0)
   5 NADH + PPi + AMP + 6 Acetyl-CoA + 6 H+ + 5 FADH2 -> 5 H2O + ATP + 5 NAD + 6 CoA + 5 FAD + ddca  (cytosol)

125. Cytochrome C Oxidase, EC 1.7.2.1, 1.9.3.1
   4 Cytochrome c2+ + O2 + 4 H+ <-> 4 Cytochrome c3+ + 2 H2O  (cytosol)
   Genes: pspu:NA29_03260 or bfz:BAU07_00840 or pspu:NA29_06835 or pspu:NA29_06840 or pspu:NA29_03270 or pspu:NA29_06855 or slim:SCL_0404 or pspu:NA29_03255 or pspu:NA29_03265 or rhj:HZY79_01585 or hhy:Halhy_4875 or woc:BA177_15550

126. Nitrite:(acceptor) oxidoreductase, EC 1.7.99.4
   H2O + Nitrite + 2 Cytochrome c3+ <-> Nitrate + 3 H+ + 2 Cytochrome c2+  (cytosol)
   Genes: pspu:NA29_23260

127. Ferrocytochrome C Oxygen Oxidoreductase
   3 O2 + 12 H+ + 4 Cytochrome c2+ <-> 6 H2O + 4 Cytochrome c3+  (cytosol)